A KEGG organism pathway
Organism: Corynebacterium jeddahense (Prokaryotes > Bacteria > Actinomycetota > Corynebacterium)
The steps and any description are KEGG's general ones. This genome's genes are matched to them by orthology.
Only part of this genome's gene assignments is listed here.

[Reactions]
beta-Alanine => Pantothenate. ATP + (R)-Pantoate + beta-Alanine <=> AMP + Diphosphate + Pantothenate (R02473, EC 6.3.2.1). Catalysed by pantoate--beta-alanine ligase: panC (CJEDD_10300).

The pathway described above: beta-Alanine metabolism - Corynebacterium jeddahense
KEGG pathway cjh00410
Class: Metabolism > Metabolism of other amino acids
